# Starch and sucrose metabolism - Xylella fastidiosa M12
KEGG pathway xfm00500
Organism: Xylella fastidiosa M12 (Prokaryotes > Bacteria > other Gammaproteobacteria > Xylella)
The steps and any description are KEGG's general ones. This genome's genes are matched to them by orthology.
Class: Metabolism > Carbohydrate metabolism

[Reactions]
  D-Glucose 1-phosphate => UDP-glucose. UTP + D-Glucose 1-phosphate <=> Diphosphate + UDP-glucose (R00289, EC 2.7.7.9). Catalysed by UTP--glucose-1-phosphate uridylyltransferase: Xfasm12_1591.
  D-Glucose 1-phosphate <=> D-Glucose 6-phosphate (R08639, EC 5.4.2.2). Catalysed by phosphomannomutase / phosphoglucomutase: Xfasm12_0128, Xfasm12_0229.
  D-Glucose => D-Glucose 6-phosphate. ATP + D-Glucose <=> ADP + D-Glucose 6-phosphate (R00299, EC 2.7.1.2). Catalysed by glucokinase: Xfasm12_0373, Xfasm12_0803.
  D-Glucose 6-phosphate <=> D-Fructose 6-phosphate (R00771, EC 5.3.1.9). Catalysed by glucose-6-phosphate isomerase: Xfasm12_0200.
  Cellulose => Cellobiose. Cellulose + H2O <=> Cellulose + Cellobiose (R02886, EC 3.2.1.91). Catalysed by cellulose 1,4-beta-cellobiosidase: Xfasm12_0598.
  Cellobiose => D-Glucose. Cellobiose + H2O <=> 2 D-Glucose (R00306, EC 3.2.1.21). Catalysed by beta-glucosidase: Xfasm12_1800, Xfasm12_2005.
  Cellulose => Cellodextrin. Cellulose + H2O <=> Cellulose + Cellodextrin (R11307, EC 3.2.1.4). Catalysed by endoglucanase: Xfasm12_2256.
  Cellodextrin => Cellobiose + D-Glucose. Cellodextrin + (n-2) H2O <=> (n-2) D-Glucose + Cellobiose (R02887, EC 3.2.1.21). Catalysed by beta-glucosidase: Xfasm12_1800, Xfasm12_2005.
  Cellodextrin <=> Cellobiose (R11308, EC 3.2.1.4, 3.2.1.91). Catalysed by endoglucanase: Xfasm12_2256; cellulose 1,4-beta-cellobiosidase: Xfasm12_0598.
  D-Fructose => D-Fructose 6-phosphate. ATP + D-Fructose <=> ADP + D-Fructose 6-phosphate (R00760, EC 2.7.1.4). Catalysed by fructokinase: Xfasm12_1272.
  beta-D-Glucoside => D-Glucose. beta-D-Glucoside + H2O <=> D-Glucose + ROH (R03527, EC 3.2.1.21). Catalysed by beta-glucosidase: Xfasm12_1800, Xfasm12_2005.
